One subsystem of EMBL GEMs Erythrobacter luteus KA37, a genome-scale metabolic model of Erythrobacter luteus KA37: 12 reactions and 10 genes.
The model file names no subsystems; reactions are grouped by the subsystem or pathway that their identifiers have in BiGG, VMH, KEGG or MetaCyc, so a group may be only a fragment of its pathway.

- Sedoheptulose 1,7-bisphosphate ⇌ Dihydroxyacetone phosphate + D-Erythrose 4-phosphate in the cytosol. Sedoheptulose 1,7-bisphosphate D-glyceraldehyde-3-phosphate-lyase (EC 4.1.2.13), encoded by WP_047003069.1.
- Glyceraldehyde 3-phosphate + Sedoheptulose 7-phosphate ⇌ D-Erythrose 4-phosphate + D-Fructose 6-phosphate in the cytosol. Transaldolase (EC 2.2.1.2), encoded by WP_047003733.1.
- D-Erythrose 4-phosphate + D-Xylulose 5-phosphate ⇌ D-Fructose 6-phosphate + Glyceraldehyde 3-phosphate in the cytosol. Transketolase (EC 2.2.1.1), encoded by WP_047003073.1.
- Alpha-D-Ribose 5-phosphate + D-Xylulose 5-phosphate ⇌ Glyceraldehyde 3-phosphate + Sedoheptulose 7-phosphate in the cytosol. Transketolase (EC 2.2.1.1), encoded by WP_047003073.1.
- D-Glucose 6-phosphate + Nicotinamide adenine dinucleotide phosphate ⇌ 6-phospho-D-glucono-1,5-lactone + H+ + Nicotinamide adenine dinucleotide phosphate - reduced in the cytosol. Glucose 6-phosphate dehydrogenase (EC 1.1.1.49), encoded by WP_047005007.1.
- 6-phospho-D-glucono-1,5-lactone + H2O → 6-Phospho-D-gluconate + H+ in the cytosol. 6-phosphogluconolactonase (EC 3.1.1.31), encoded by WP_047004370.1.
- 6-Phospho-D-gluconate → 2-Dehydro-3-deoxy-D-gluconate 6-phosphate + H2O in the cytosol. 6-phosphogluconate dehydratase (EC 4.2.1.12), encoded by WP_047004886.1.
- 2-Dehydro-3-deoxy-D-gluconate 6-phosphate → Glyceraldehyde 3-phosphate + Pyruvate in the cytosol. 2-dehydro-3-deoxy-phosphogluconate aldolase (EC 4.1.2.55), encoded by WP_047005006.1.
- D-Glucose 6-phosphate ⇌ Beta D glucose 6 phosphate in the cytosol. Glucose 6 phosphate isomerase (EC 5.3.1.9), encoded by WP_047002756.1.
- Nicotinamide adenine dinucleotide phosphate + Beta D glucose 6 phosphate → 6-phospho-D-glucono-1,5-lactone + H+ + Nicotinamide adenine dinucleotide phosphate - reduced in the cytosol. Beta-D-Glucose-6-phosphate NADP+ 1-oxoreductase (EC 1.1.1.49), encoded by WP_047005007.1.
- Alpha-D-Ribose 5-phosphate ⇌ D-Ribulose 5-phosphate in the cytosol. Ribose-5-phosphate isomerase (EC 5.3.1.6), encoded by WP_047003006.1.
- D-Ribulose 5-phosphate ⇌ D-Xylulose 5-phosphate in the cytosol. Ribulose 5-phosphate 3-epimerase (EC 5.1.3.1), encoded by WP_047003908.1.

Genes: WP_047005006.1, WP_047004886.1, WP_047003069.1, WP_047005007.1, WP_047002756.1, WP_047004370.1, WP_047003908.1, WP_047003006.1, WP_047003733.1, WP_047003073.1

Subsystem: Pentose phosphate pathway